Gut microbiome atlas model msp_0394: Purine metabolism
Organism: unclassified Parabacteroides (metagenomic species pangenome msp_0394)
68 reactions.
The model file names no subsystems; reactions are grouped by the subsystem or pathway that their identifiers have in BiGG, VMH, KEGG or MetaCyc, so a group may be only a fragment of its pathway.

reaction | equation | compartment | EC | gene rule | PMID
rxn00062: ATP phosphohydrolase (protein-secreting) | H2O + ATP → ADP + Phosphate + H+ | cytosol | 3.6.1.3, 3.6.1.5, 3.6.1.8, 3.6.1.15, 3.6.3.1, 3.6.3.2, 3.6.3.3, 3.6.3.4, 3.6.3.5, 3.6.3.6, 3.6.3.7, 3.6.3.8, 3.6.3.9, 3.6.3.10, 3.6.3.11, 3.6.3.12, 3.6.3.14, 3.6.3.15, 3.6.3.16, 3.6.3.17, 3.6.3.18, 3.6.3.19, 3.6.3.20, 3.6.3.21, 3.6.3.22, 3.6.3.23, 3.6.3.24, 3.6.3.25, 3.6.3.26, 3.6.3.27, 3.6.3.28, 3.6.3.29, 3.6.3.30, 3.6.3.31, 3.6.3.32, 3.6.3.33, 3.6.3.34, 3.6.3.35, 3.6.3.36, 3.6.3.37, 3.6.3.38, 3.6.3.39, 3.6.3.40, 3.6.3.41, 3.6.3.42, 3.6.3.43, 3.6.3.44, 3.6.3.46, 3.6.3.47, 3.6.3.48, 3.6.3.49, 3.6.3.50, 3.6.3.51, 3.6.3.52, 3.6.3.53, 3.6.4.1, 3.6.4.2, 3.6.4.3, 3.6.4.4, 3.6.4.5, 3.6.4.6, 3.6.4.7, 3.6.4.8, 3.6.4.9, 3.6.4.10, 3.6.4.11, 3.6.1.- | - | -
rxn00063: ATP pyrophosphohydrolase | H2O + ATP → PPi + AMP | cytosol | 3.6.1.8 | - | -
rxn00065: ATP pyrophosphate-lyase (cyclizing) | ATP → PPi + cAMP | cytosol | 4.6.1.1 | - | -
rxn00140: Adenosine 3',5'-phosphate 5'-nucleotidohydrolase | H2O + cAMP → AMP | cytosol | 3.1.4.17 | - | -
rxn00097: ATP:AMP phosphotransferase | ATP + AMP ⇌ 2 ADP | cytosol | 2.7.4.3 | - | -
rxn00101: Urea amidohydrolase | H2O + 2 H+ + Urea → CO2 + 2 NH3 | cytosol | 3.5.1.5 | - | -
rxn00131: AMP phosphoribohydrolase | H2O + AMP ⇌ ribose-5-phosphate + Adenine | cytosol | 3.2.2.4 | - | -
rxn00927: Adenosine ribohydrolase | H2O + Adenosine ⇌ D-Ribose + Adenine | cytosol | 3.2.2.1, 3.2.2.7, 3.2.2.8 | - | -
rxn01226: Guanosine ribohydrolase | H2O + Guanosine ⇌ D-Ribose + Guanine | cytosol | 3.2.2.1, 3.2.2.8 | - | -
rxn01299: Inosine ribohydrolase | H2O + Inosine ⇌ D-Ribose + HYXN | cytosol | 3.2.2.1, 3.2.2.2, 3.2.2.8 | - | -
rxn01545: Xanthosine ribohydrolase | H2O + Xanthosine ⇌ D-Ribose + XAN | cytosol | 3.2.2.1, 3.2.2.8 | - | -
rxn01544: XMP:pyrophosphate phosphoribosyltransferase | PRPP + XAN → PPi + XMP | cytosol | 2.4.2.22, 2.4.2.8 | - | -
rxn00834: IMP:NAD+ oxidoreductase | H2O + NAD + IMP ⇌ NADH + H+ + XMP | cytosol | 1.1.1.205 | - | -
rxn00916: Xanthosine-5'-phosphate:ammonia ligase (AMP-forming) | ATP + NH3 + XMP ⇌ PPi + AMP + H+ + GMP | cytosol | 6.3.4.1, 6.3.5.2 | - | -
rxn00239: ATP:(d)GMP phosphotransferase | ATP + GMP ⇌ ADP + GDP | cytosol | 2.7.4.8 | - | -
rxn00913: Guanosine 5'-monophosphate phosphohydrolase | H2O + GMP → Phosphate + H+ + Guanosine | cytosol | 3.1.3.5, 3.1.3.5 | - | -
rxn01548: guanosine:orthophosphate ribosyltransferase | Phosphate + H+ + Guanosine ⇌ Guanine + Ribose 1-phosphate | cytosol | 2.4.2.1, 2.4.2.15 | - | -
rxn00915: GMP:pyrophosphate phosphoribosyltransferase | PRPP + Guanine → PPi + GMP | cytosol | 2.4.2.7, 2.4.2.8, 2.4.2.22 | - | -
rxn01446: Deoxyguanosine:orthophosphate ribosyltransferase | Phosphate + H+ + Deoxyguanosine ⇌ Guanine + deoxyribose-1-phosphate | cytosol | 2.4.2.1, 2.4.2.4 | - | -
rxn01859: Deoxyadenosine:orthophosphate ribosyltransferase | Phosphate + H+ + Deoxyadenosine ⇌ Adenine + deoxyribose-1-phosphate | cytosol | 2.4.2.1, 2.4.2.4 | - | -
rxn01138: Adenosine:orthophosphate ribosyltransferase | Phosphate + H+ + Adenosine ⇌ Adenine + Ribose 1-phosphate | cytosol | 2.4.2.1 | - | -
rxn01358: inosine:orthophosphate ribosyltransferase | Phosphate + H+ + Inosine ⇌ HYXN + Ribose 1-phosphate | cytosol | 2.4.2.1, 2.4.2.15 | - | -
rxn01985: Deoxyinosine:orthophosphate ribosyltransferase | Phosphate + H+ + Deoxyinosine ⇌ HYXN + deoxyribose-1-phosphate | cytosol | 2.4.2.1, 2.4.2.4 | - | -
rxn01649: Xanthosine:orthophosphate ribosyltransferase | Phosphate + H+ + Xanthosine ⇌ XAN + Ribose 1-phosphate | cytosol | 2.4.2.1 | - | -
rxn00917: Xanthosine-5'-phosphate:L-glutamine amido-ligase (AMP-forming) | H2O + ATP + L-Glutamine + XMP → PPi + AMP + L-Glutamate + H+ + GMP | cytosol | 6.3.5.2 | - | -
rxn01961: Xanthosine 5'-phosphate phosphohydrolase | H2O + XMP → Phosphate + H+ + Xanthosine | cytosol | 3.1.3.5, 3.1.3.5 | - | -
rxn00132: Adenosine 5'-monophosphate phosphohydrolase | H2O + AMP → Phosphate + H+ + Adenosine | cytosol | 3.1.3.5, 3.1.3.5 | - | -
rxn00134: ATP:adenosine 5'-phosphotransferase | ATP + Adenosine → ADP + AMP | cytosol | 2.7.1.20, 2.7.1.74 | - | -
rxn00133: P1,P4-Bis(5'-adenosyl) tetraphosphate nucleotidohydrolase | H2O + AppppA → ATP + AMP | cytosol | 3.6.1.17 | - | -
rxn00301: Guanosine 5'-triphosphate pyrophosphohydrolase | H2O + GTP → PPi + GMP | cytosol | 3.6.1.8, 3.6.1.19 | - | -
rxn00303: ATP:GTP 3'-pyrophosphotransferase | ATP + GTP → AMP + Guanosine 5'-triphosphate,3'-diphosphate | cytosol | 2.7.6.5 | - | -
rxn02449: Guanosine 3'-diphosphate 5'-triphosphate 5'-phosphohydrolase | H2O + Guanosine 5'-triphosphate,3'-diphosphate → Phosphate + H+ + Guanosine 3',5'-bis(diphosphate) | cytosol | 3.6.1.11, 3.6.1.40 | - | -
rxn00304: GTP:pyruvate O2-phosphotransferase | GDP + Phosphoenolpyruvate → Pyruvate + GTP | cytosol | 2.7.1.40 | - | -
rxn00307: GTP pyrophosphate-lyase (cyclizing) | GTP → PPi + cGMP | cytosol | 4.6.1.1, 4.6.1.2 | - | -
rxn00514: Inosine 5'-triphosphate pyrophosphohydrolase | H2O + ITP → PPi + IMP | cytosol | 3.6.1.8, 3.6.1.19 | - | -
rxn00831: Inosine 5'-monophosphate phosphohydrolase | H2O + IMP → Phosphate + H+ + Inosine | cytosol | 3.1.3.5, 3.1.3.5 | - | -
rxn00832: IMP 1,2-hydrolase (decyclizing) | H2O + IMP ⇌ FAICAR | cytosol | 3.5.4.10 | - | -
rxn00838: IMP:L-aspartate ligase (GDP-forming) | GTP + L-Aspartate + IMP ⇌ Phosphate + GDP + 2 H+ + Adenylosuccinate | cytosol | 6.3.4.4 | - | -
rxn00800: N6-(1,2-Dicarboxyethyl)AMP AMP-lyase | Adenylosuccinate ⇌ AMP + Fumarate | cytosol | 4.3.2.2 | - | -
rxn03136: 1-(5'-Phosphoribosyl)-5-amino-4-(N-succinocarboxamide)-imidazole | SAICAR ⇌ Fumarate + AICAR | cytosol | 4.3.2.2 | - | -
rxn03137: 10-Formyltetrahydrofolate:5'-phosphoribosyl-5-amino-4- | 10-Formyltetrahydrofolate + AICAR → Tetrahydrofolate + FAICAR | cytosol | 2.1.2.3 | - | -
rxn00775: ADPribose ribophosphohydrolase | H2O + ADPribose → AMP + ribose-5-phosphate | cytosol | 3.6.1.13 | - | -
rxn00790: 5-Phosphoribosylamine:pyrophosphate phosphoribosyltransferase | H2O + L-Glutamine + PRPP → PPi + L-Glutamate + 5-Phosphoribosylamine | cytosol | 2.4.2.14 | - | -
rxn02895: 5-Phospho-D-ribosylamine:glycine ligase (ADP-forming) | ATP + Glycine + 5-Phosphoribosylamine → ADP + Phosphate + H+ + GAR | cytosol | 6.3.4.13 | - | -
rxn03004: 10-Formyltetrahydrofolate:5'-phosphoribosylglycinamide | 10-Formyltetrahydrofolate + GAR → H+ + Tetrahydrofolate + N-Formyl-GAR | cytosol | 2.1.2.2 | - | -
rxn03084: 5'-Phosphoribosylformylglycinamide:L-glutamine amido-ligase | H2O + ATP + L-Glutamine + N-Formyl-GAR → ADP + Phosphate + L-Glutamate + H+ + 5'-Phosphoribosylformylglycinamidine | cytosol | 6.3.5.3 | - | -
rxn02937: 2-(Formamido)-N1-(5-phosphoribosyl)acetamidine cyclo-ligase | ATP + 5'-Phosphoribosylformylglycinamidine ⇌ ADP + Phosphate + H+ + AIR | cytosol | 6.3.3.1 | - | -
rxn00918: P1,P4-Bis(5'-nucleosyl)-tetraphosphate nucleotidohydrolase | H2O + GppppG → GTP + GMP | cytosol | 3.6.1.17 | - | -
rxn02020: P1,P4-Bis(5'-nucleosyl)-tetraphosphate nucleotidohydrolase | H2O + XppppX → XMP + XTP | cytosol | 3.6.1.17 | - | -
rxn01962: XTP pyrophosphohydrolase | H2O + XTP → PPi + XMP | cytosol | 3.6.1.19 | - | -
rxn02518: 2'-Deoxyinosine-5'-triphosphate pyrophosphohydrolase | H2O + dITP → PPi + dIMP | cytosol | 3.6.1.19 | - | -
rxn02521: 2',3'-Cyclic AMP 3'-nucleotidohydrolase | H2O + 2',3'-Cyclic AMP → 3'-AMP | cytosol | 3.1.4.16 | - | -
rxn01139: 3'-Adenosine monophosphate phosphohydrolase | H2O + 3'-AMP → Phosphate + H+ + Adenosine | cytosol | 3.1.3.6 | - | -
rxn03147: 1-(5-Phosphoribosyl)-5-amino-4-carboxyimidazole:L-aspartate ligase | ATP + L-Aspartate + 5'-Phosphoribosyl-4-carboxy-5-aminoimidazole → ADP + Phosphate + 2 H+ + SAICAR | cytosol | 6.3.2.6 | - | -
rxn03483: 2',3'-Cyclic GMP 3'-nucleotidohydrolase | H2O + 2',3'-Cyclic GMP → Gp | cytosol | 3.1.4.16 | - | -
rxn01549: Guanosine 3'-phosphate phosphohydrolase | H2O + Gp → Phosphate + H+ + Guanosine | cytosol | 3.1.3.6 | - | -
rxn04453: 5-Hydroxyisourate amidohydrolase | H2O + 5-Hydroxyisourate → H+ + 5-Hydroxy-2-oxo-4-ureido-2,5-dihydro-1H-imidazole-5-carboxylate | cytosol | 3.5.2.17 | - | -
rxn05115: 5-carboxyamino-1-(5-phospho-D-ribosyl)imidazole carboxymutase | 5'-Phosphoribosyl-4-carboxy-5-aminoimidazole → H+ + 5-phosphoribosyl-5-carboxyaminoimidazole | cytosol | 5.4.99.18 | - | -
rxn05233: Ribonucleotide reductase: GDP | GDP + trdrd → H2O + dGDP + trdox | cytosol | 1.17.4.1 | - | -
rxn01354: dATP:pyruvate O2-phosphotransferase | Phosphoenolpyruvate + dGDP → Pyruvate + dGTP | cytosol | 2.7.1.40 | - | -
rxn01351: 2'-Deoxyguanosine 5'-triphosphate pyrophosphohydrolase | H2O + dGTP → PPi + dGMP | cytosol | 3.6.1.19 | - | -
rxn01445: 2'-Deoxyguanosine 5'-monophosphate phosphohydrolase | H2O + dGMP → Phosphate + H+ + Deoxyguanosine | cytosol | 3.1.3.5, 3.1.3.5 | - | -
rxn01352: dGTP triphosphohydrolase | H+ + Deoxyguanosine + Triphosphate → H2O + dGTP | cytosol | 3.1.5.1 | - | -
rxn01509: ATP:(d)GMP phosphotransferase | ATP + dGMP ⇌ ADP + dGDP | cytosol | 2.7.4.12, 2.7.4.8 | - | -
rxn05234: Ribonucleotide reductase: GTP | GTP + trdrd → H2O + dGTP + trdox | cytosol | 1.17.4.2 | - | -
rxn00359: 3'-Phosphoadenylylsulfate nucleotidohydrolase | H2O + 3-phosphoadenylylsulfate → Adenosine 3-5-bisphosphate + Sulfate + H+ | cytosol | 3.6.1.9, 3.6.2.2 | - | -
rxn00379: ATP:sulfate adenylyltransferase | ATP + Sulfate + H+ → PPi + APS | cytosol | 2.7.7.4 | - | -
rxn00361: ATP:adenylylsulfate 3'-phosphotransferase | ATP + APS → ADP + 3-phosphoadenylylsulfate | cytosol | 2.7.1.25 | - | -